FAD biosynthesis in Candidatus Hamiltonella defensa 5AT (Acyrthosiphon pisum)

Class: Cofactor biosynthesis. Proteins placed by automatic annotation (unreviewed entries).

Sub-pathway: FAD from FMN
Step 1 of 1: FAD synthase (EC 2.7.7.2); riboflavin kinase (EC 2.7.1.26). Genes: ribF (HDEF_0830, C4K4Q8)
  FMN + ATP + H(+) = FAD + diphosphate [RHEA:17237]
  riboflavin + ATP = FMN + ADP + H(+) [RHEA:14357]
